Thiamine biosynthesis in Mariluticola halotolerans LMO-2

Genome GCF_021611515.1 (Alphaproteobacteria); 5 of 11 orthologous groups present.

- ThiD, Hydroxymethylpyrimidine/phosphomethylpyrimidine kinase (COG0351; EC 2.7.1.49;EC 2.7.4.7): L1P08_RS14995 (WP_303617797.1, 272 aa)
- ThiS, Sulfur carrier protein ThiS (COG2104): L1P08_RS15005 (WP_303617798.1, 65 aa)
- ThiE, Thiamine monophosphate synthase (COG0352; EC 2.5.1.3): L1P08_RS13925 (WP_303617594.1, 203 aa), L1P08_RS15015 (WP_303617800.1, 202 aa)
- ThiG, Thiazole synthase ThiGH, ThiG subunit (COG2022; EC 2.8.1.10): L1P08_RS15010 (WP_303617799.1, 256 aa)
- ThiN, Thiamine pyrophosphokinase (COG1564; EC 2.7.6.2): L1P08_RS14125 (WP_303617632.1, 239 aa)
Not found in this genome: ThiC (COG0422), ThiI (COG0301), ThiH (COG1060), ThiL (COG0611), ThiM (COG2145), ThiR (COG1992)
